Glycolysis in Kribbella flavida DSM 17836

Class: Carbohydrate degradation. Proteins placed by automatic annotation (unreviewed entries).

Sub-pathway: D-glyceraldehyde 3-phosphate and glycerone phosphate from D-glucose
Step 2 of 4: glucose-6-phosphate isomerase (EC 5.3.1.9). Genes: pgi (Kfla_3270, D2Q4L7)
  alpha-D-glucose 6-phosphate = beta-D-fructose 6-phosphate [RHEA:11816]
Step 3 of 4: diphosphate--fructose-6-phosphate 1-phosphotransferase (EC 2.7.1.90). Genes: pfp (Kfla_6879, D2Q2H2)
  beta-D-fructose 6-phosphate + diphosphate = beta-D-fructose 1,6-bisphosphate + phosphate + H(+) [RHEA:13613]
Step 4 of 4: fructose-bisphosphate aldolase (EC 4.1.2.13). Genes: Kfla_6718 (D2Q109)
  beta-D-fructose 1,6-bisphosphate = D-glyceraldehyde 3-phosphate + dihydroxyacetone phosphate [RHEA:14729]

Sub-pathway: D-glyceraldehyde 3-phosphate from glycerone phosphate
Step 1 of 1: triose-phosphate isomerase (EC 5.3.1.1). Genes: tpiA (Kfla_3263, D2Q4L0)
  D-glyceraldehyde 3-phosphate = dihydroxyacetone phosphate [RHEA:18585]

Sub-pathway: pyruvate from D-glyceraldehyde 3-phosphate
Step 2 of 5: phosphoglycerate kinase (EC 2.7.2.3). Genes: pgk (Kfla_3262, D2Q4K9)
  (2R)-3-phosphoglycerate + ATP = (2R)-3-phospho-glyceroyl phosphate + ADP [RHEA:14801]
Step 3 of 5: phosphoglycerate mutase (2,3-diphosphoglycerate-dependent) (EC 5.4.2.11); phosphoglycerate mutase (2,3-diphosphoglycerate-independent) (EC 5.4.2.12). Genes: gpmA (Kfla_1009, D2Q1C6)
  (2R)-2-phosphoglycerate = (2R)-3-phosphoglycerate [RHEA:15901]
Step 4 of 5: phosphopyruvate hydratase (EC 4.2.1.11). Genes: eno (Kfla_5696, D2PPA6), eno (Kfla_4007, D2PRA8)
  (2R)-2-phosphoglycerate = phosphoenolpyruvate + H2O [RHEA:10164]
Step 5 of 5: pyruvate kinase (EC 2.7.1.40). Genes: Kfla_3077 (D2Q316)
  pyruvate + ATP = phosphoenolpyruvate + ADP + H(+) [RHEA:18157]
